Glycosylphosphatidylinositol-anchor biosynthesis in Paractinoplanes atraurantiacus

Class: Glycolipid biosynthesis. Proteins placed by automatic annotation (unreviewed entries).

Other members. Genes: SAMN05421748_1011111 (A0A285FSD0), SAMN05421748_11410 (A0A285J0P2)
